Organism: Trinickia fusca. Proteins placed by automatic annotation (unreviewed entries).

Sub-pathway: 1,4-dihydroxy-2-naphthoate from chorismate
Step 2 of 7: 2-succinyl-5-enolpyruvyl-6-hydroxy-3-cyclohexene-1-carboxylic-acid synthase (EC 2.2.1.9). Genes: menD (D7S89_22280, A0A494X2N7)
  isochorismate + 2-oxoglutarate + H(+) = 5-enolpyruvoyl-6-hydroxy-2-succinyl-cyclohex-3-ene-1-carboxylate + CO2 [RHEA:25593]

Pathway: 1,4-dihydroxy-2-naphthoate biosynthesis (quinol/quinone metabolism) in Trinickia fusca.
